Inositol phosphate metabolism in Methanosarcina sp. WWM596
Subsystem of KBase model GCF_000969965.1, a genome-scale metabolic model of Methanosarcina sp. WWM596. It holds 3 reactions and 3 genes.
The model file names no subsystems; reactions are grouped by the subsystem or pathway that their identifiers have in BiGG, VMH, KEGG or MetaCyc, so a group may be only a fragment of its pathway.

reaction | equation | compartment | EC | gene rule | PMID
rxn00881_c0: 1D-myo-Inositol 1-phosphate phosphohydrolase | H2O + Inositol 1-phosphate → Phosphate + L-Inositol | cytosol | 3.1.3.25 | MSWHS_RS09600 | -
rxn00609_c0: myo-Inositol-1-phosphate synthase | Inositol 1-phosphate ⇌ D-glucose-6-phosphate | cytosol | - | MSWHS_RS07940 and MSWHS_RS17925 | -
rxn00882_c0: 1D-myo-Inositol 4-phosphate phosphohydrolase | H2O + Inositol 4-phosphate → Phosphate + L-Inositol | cytosol | 3.1.3.25 | MSWHS_RS09600 | -

Genes: MSWHS_RS09600, MSWHS_RS07940, MSWHS_RS17925